Peptidoglycan biosynthesis in Helicobacter pylori 26695

Class: Cell wall biogenesis. Proteins placed by automatic annotation (unreviewed entries).

Member: peptidoglycan glycosyltransferase (EC 2.4.99.28). Genes: HP_0597 (O25319)
  [GlcNAc-(1->4)-Mur2Ac(oyl-L-Ala-gamma-D-Glu-L-Lys-D-Ala-D-Ala)](n)-di-trans,octa-cis-undecaprenyl diphosphate + beta-D-GlcNAc-(1->4)-Mur2Ac(oyl-L-Ala-gamma-D-Glu-L-Lys-D-Ala-D-Ala)-di-trans,octa-cis-undecaprenyl diphosphate = [GlcNAc-(1->4)-Mur2Ac(oyl-L-Ala-gamma-D-Glu-L-Lys-D-Ala-D-Ala)](n+1)-di-trans,octa-cis-undecaprenyl diphosphate + di-trans,octa-cis-undecaprenyl diphosphate + H(+) [RHEA:23708]
Other members. Genes: HP_0518 (O25255)
